Hexose metabolism in Salinimonas sediminis

Class: Carbohydrate metabolism. Proteins placed by automatic annotation (unreviewed entries).

Member: aldose 1-epimerase (EC 5.1.3.3). Genes: D0Y50_18300 (A0A346NRH3)
  alpha-D-glucose = beta-D-glucose [RHEA:10264]
